Organism: Zonotrichia albicollis. Proteins placed by automatic annotation (unreviewed entries).

Other members. Genes: RDH10 (A0A8D2MNV1)

Pathway: retinol metabolism (cofactor metabolism) in Zonotrichia albicollis.
